L-histidine biosynthesis in Carnobacterium maltaromaticum LMA28

Class: Amino-acid biosynthesis. Proteins placed by automatic annotation (unreviewed entries).

Sub-pathway: L-histidine from 5-phospho-alpha-D-ribose 1-diphosphate
Step 8 of 9: histidinol-phosphatase (EC 3.1.3.15). Genes: hisK2 (BN424_3233, K8E717)
  L-histidinol phosphate + H2O = L-histidinol + phosphate [RHEA:14465]
